S-adenosyl-L-methionine cycle

Organism: Camelina sativa
Source: Plant Reactome R-CST-1119501; GO: L-methionine cycle (GO:0033353)

Inferred computationally, by protein orthology, from the curated rice pathway; names of forms and residue numbers follow that pathway's proteins.

Parent pathway: Amino acid metabolism

Steps in order:

Reaction 1: Adenosylhomocysteinase
Inputs: AdoHcy + H2O
Outputs: LHCYS + Ade-Rib
Location: cytosol
Catalyst: Homologues of adenosylhomocysteinase (LOC_OS11G26850.1), adenosylhomocysteinase activity (EC 3.13.2.1)
Where:
  AdoHcy = S-adenosyl-L-homocysteine zwitterion
  LHCYS = L-homocysteine
  Ade-Rib = adenosine
  Homologues of adenosylhomocysteinase (LOC_OS11G26850.1) = any of Csa12g061470, Csa01g029570, Csa10g032850, Csa19g035540, Csa12g060220, LOC104746898
Followed by: step 2

Reaction 2: 5-methyltetrahydropteroyltriglutamate--homocysteine S-methyltransferase
Inputs: LHCYS + 5-methyltetrahydropteroyltri-L-glutamate
Outputs: L-Met + tetrahydropteroyltri-L-glutamate
Location: cytosol
Catalyst: Homologues of 5-methyltetrahydropteroyltriglutamate--homocysteine methyltransferase (LOC_OS12G42876.1), 5-methyltetrahydropteroyltriglutamate-homocysteine S-methyltransferase activity (EC 2.1.1.14)
Where:
  5-methyltetrahydropteroyltri-L-glutamate = 5-methyltetrahydropteroyltri-L-glutamic acid
  L-Met = L-methionine zwitterion
  tetrahydropteroyltri-L-glutamate = tetrahydropteroyltri-L-glutamic acid
  Homologues of 5-methyltetrahydropteroyltriglutamate--homocysteine methyltransferase (LOC_OS12G42876.1) = any of Csa13g020770, Csa19g005940, LOC104744476, LOC104706451, LOC104736177, Csa08g010270, Csa20g033020, LOC104770114, Csa15g003780, Csa01g003500
Follows, from another pathway: cystathionine beta-lyase (in Methionine biosynthesis II)
Followed by: step 3

Reaction 3: Methionine adenosyltransferase
Inputs: L-Met + ATP + H2O
Outputs: AdoMet + Pi + PPi
Location: cytosol
Catalyst: S-adenosylmethionine synthetases, methionine adenosyltransferase activity (EC 2.5.1.6)
Where:
  AdoMet = S-adenosyl-L-methionine zwitterion
  S-adenosylmethionine synthetases = any of Homologues of S-adenosylmethionine synthetase (LOC_OS05G04510.1), Homologues of S-adenosylmethionine synthetase 2 (LOC_OS07G29440.1)
  Homologues of S-adenosylmethionine synthetase (LOC_OS05G04510.1) = any of Csa03g002530, LOC104737604, LOC104707924, Csa02g004970, Csa17g001280, Csa14g002550
  Homologues of S-adenosylmethionine synthetase 2 (LOC_OS07G29440.1) = any of LOC104783296, LOC104784593, LOC104793691
Leads on, in another pathway, to: 1-aminocyclopropane-1-carboxylate synthase (in Methionine salvage pathway)

Participating genes (25): Csa01g003500, Csa01g029570, Csa02g004970, Csa03g002530, Csa08g010270, Csa10g032850, Csa12g060220, Csa12g061470, Csa13g020770, Csa14g002550, Csa15g003780, Csa17g001280, Csa19g005940, Csa19g035540, Csa20g033020, LOC104706451, LOC104707924, LOC104736177, LOC104737604, LOC104744476, LOC104746898, LOC104770114, LOC104783296, LOC104784593, LOC104793691